1,6-anhydro-N-acetylmuramate degradation in Tumebacillus avium

Class: Amino-sugar metabolism. Proteins placed by automatic annotation (unreviewed entries).

Member: anhydro-N-acetylmuramic acid kinase (EC 2.7.1.170). Genes: anmK (CBW65_19225, A0A1Y0IQS8)
  1,6-anhydro-N-acetyl-beta-muramate + ATP + H2O = N-acetyl-D-muramate 6-phosphate + ADP + H(+) [RHEA:24952]
